Organism: Acidianus hospitalis W1. Proteins placed by automatic annotation (unreviewed entries).

Sub-pathway: UDP-N-acetyl-alpha-D-glucosamine from N-acetyl-alpha-D-glucosamine 1-phosphate
Step 1 of 1: UDP-N-acetylglucosamine diphosphorylase (EC 2.7.7.23); glucosamine-1-phosphate N-acetyltransferase (EC 2.3.1.157). Genes: Ahos_0822 (F4B8A9)
  N-acetyl-alpha-D-glucosamine 1-phosphate + UTP + H(+) = UDP-N-acetyl-alpha-D-glucosamine + diphosphate [RHEA:13509]
  alpha-D-glucosamine 1-phosphate + acetyl-CoA = N-acetyl-alpha-D-glucosamine 1-phosphate + CoA + H(+) [RHEA:13725]

Pathway: UDP-N-acetyl-alpha-D-glucosamine biosynthesis (nucleotide-sugar biosynthesis) in Acidianus hospitalis W1.
